AGORA2 Selenomonas bovis DSM 23594: Exchange/demand reaction
Organism: Selenomonas bovis DSM 23594
108 reactions and 109 genes.

1. Demand for ATP, Cytosolic
   ATP + H2O -> ADP + H+ + phosphate  (cytosol)

2. DNA replication
   -> DNA replication  (cytosol)
   Genes: F599_RS0110925 and F599_RS0101685 and F599_RS0108485 and F599_RS0110270 and unknown gene and F599_RS0100060 and (F599_RS0102795 or F599_RS0107565) and F599_RS14400 and unknown gene and F599_RS0102810 and F599_RS0102195 and F599_RS0110950 and (F599_RS0105345 or F599_RS0107460) and F599_RS0106075 and F599_RS0106240 and unknown gene and (F599_RS0110920 or F599_RS0109540) and (F599_RS0101010 or F599_RS0102760 or F599_RS14725) and F599_RS0100120 and F599_RS0100115 and (F599_RS0101810 or F599_RS14855) and unknown gene and F599_RS0100770

3. Protein biosynthesis
   -> Protein biosynthesis  (cytosol)
   Genes: F599_RS0108875 and F599_RS0101935 and F599_RS0107940 and F599_RS0101995 and F599_RS0109955 and F599_RS0101960 and F599_RS0108870 and F599_RS0103260 and F599_RS13405 and F599_RS0109070 and F599_RS0108465 and F599_RS0101560 and F599_RS0102960 and F599_RS0101990 and F599_RS0106765 and F599_RS0102015 and F599_RS0102955 and F599_RS0101975 and F599_RS0103275 and F599_RS0102030 and F599_RS0104520 and F599_RS0101925 and unknown gene and F599_RS0102000 and F599_RS0100630 and F599_RS0107670 and F599_RS0103370 and F599_RS0100635 and F599_RS0101740 and F599_RS0101895 and F599_RS0100085 and F599_RS0109770 and F599_RS0101745 and F599_RS0101985 and F599_RS0112335 and F599_RS0106595 and F599_RS0102665 and F599_RS0106585 and F599_RS0109210 and F599_RS0112085 and F599_RS0104785 and F599_RS0101870 and F599_RS0101980 and F599_RS0104270 and F599_RS0100080 and F599_RS0101890 and F599_RS0101885 and F599_RS0106345 and F599_RS0101965 and F599_RS0105340 and F599_RS0101950 and F599_RS0101880 and F599_RS0106235 and F599_RS0102035 and F599_RS0102005 and F599_RS0111010 and F599_RS0106990 and F599_RS0101970 and F599_RS0101750 and F599_RS0102225 and F599_RS0101930 and F599_RS0112235 and F599_RS0101955 and F599_RS0101915 and F599_RS0108865 and F599_RS0102670 and F599_RS0101770 and F599_RS0110905 and unknown gene and F599_RS0101920 and F599_RS0101945 and F599_RS0105350 and F599_RS0101940 and F599_RS0103130 and F599_RS0102010 and F599_RS0103265 and F599_RS0103150

4. RNA transcription
   -> RNA transcription  (cytosol)
   Genes: unknown gene and F599_RS0101875 and F599_RS0101425 and F599_RS0101805 and F599_RS0101735 and unknown gene and F599_RS0101730 and F599_RS0110900 and F599_RS0109935 and F599_RS0107040 and unknown genes and F599_RS0109170

Boundary reactions, cytosol, leaves the system: 4-Hydroxy-benzyl alcohol; 5-deoxyribose; Hydroquinone; Biotin; KDO(2)-lipid IV(A) with laurate.

Boundary reactions, extracellular space, both ways: meso-2,6-Diaminoheptanedioate; L-cysteate(1-); Acetate; N-acetyl-D-glucosamine; L-alanine; L-arabinose; Arbutin; L-asparagine; (R)-3-hydroxybutyrate; Biotin; butanesulfonate; calcium(2+); Cadmium; cellobiose; L-cysteinylglycine; Chloride; Carbon dioxide; Co2+; chromate; Cu2+; Dextrin; Gemcitabine; 2,2-Difluorodeoxyuridine; 2-deoxy-D-ribose; ethanesulfonate; Fe2+; Fe3+; D-Fructose; D-Galactose; galactitol; D-Glucosamine; glycolaldehyde; D-glucose; L-glutamine; L-glutamate; Glycerol; Oxidized glutathione; proton; Hydrogen; Water; hexanesulfonate; Hg2+; Hypoxanthine; L-isoleucine; Isethionic acid; potassium; D-lactate; L-lactate; Lactulose; L-leucine; Maltose; D-Mannose; mannotriose (beta-1,4); D-Methionine; L-methionine; L-methionine-R-sulfoxide; L-Methionine Sulfoxide; magnesium; Mn2+; D-Mannitol; 3-(n-Morpholino)Propanesulfonic Acid; Menaquinone 7; methanesulfonate; Sodium; Ammonium; O2; octadecanoate (n-C18:0); oxalate(2-); Lead; L-phenylalanine; Protoheme; hydrogenphosphate; (R)-Pantothenate; Propionate; Diphosphate; L-proline; D-ribose; Salicin; D-glucitol; L-serine; Siroheme; sulfate; Spermidine; Stachyose; Succinate; Sucrose; sulfoacetate; Taurine; Thiamin; Thymidine; Trehalose; L-tryptophan; thiosulfate(2-); tetradecanoate (n-C14:0); L-tyrosine; uracil; L-valine; Zinc.

Boundary reactions, cytosol, both ways: Produced biomass.